Cellular senescence - Siniperca chuatsi (mandarin fish)
KEGG pathway schu04218
Organism: Siniperca chuatsi (mandarin fish) (Eukaryotes > Animals > Fishes > other Teleostei)
Projected from a reference pathway through KEGG orthologs, so not all of it need apply to this organism.
Class: Cellular Processes > Cell growth and death

Cellular senescence is a state of irreversible cellular arrest and can be triggered by a number of factors, such as telomere shortening, oncogene activation, irradiation, DNA damage and oxidative stress. It is characterized by enlarged flattened morphology, senescence-associated beta-galactosidase (SA-b-gal) activity, secretion of inflammatory cytokines, growth factors and matrix metalloproteinases, as part of the senescence-associated secretory phenotype (SASP). Cellular senescence is functionally associated with many biological processes including aging, tumor suppression, placental biology, embryonic development, and wound healing.

[Interactions and regulation (reference wiring, genes placed by orthology)]
  tgfb1a group (tgfb1a, tgfb5, tgfb2, tgfb3, 122863261 [TGFB3]) activates tgfbr1b group (tgfbr1b, tgfbr2b, tgfbr2l, 122864473 [TGFBR2]).
  tgfbr1b group activates smad2 group (smad2, smad3a, smad3b, 122877070 [SMAD2]).
  smad2 group induces expression of cdkn2.
  cdkn2 inhibits the complex of cdk4/cdk6/cdk21 + ccnd1 group (ccnd1, ccndx, ccnd2a, ccnd3, 122875207 [CCND1], 122871393 [CCND2]).
  The complex of cdk4/cdk6/cdk21 + ccnd1 group inhibits rb1 group (rb1, rbl1, rbl2, 122880440 [RBL1]) by phosphorylation.
  rb1 group inhibits e2f1 group (e2f1, e2f2, e2f3, e2f4, e2f5, 122881867 [transcription factor E2F3], 122879475 [E2F4_5]).
  e2f1 group induces expression of mybl2b and foxm1.
  mybl2b binds lin9 group (lin9, lin37, lin52, lin54, tesmin, rbbp4, rbbp7, 122889002 [RBBP4]).
  foxm1 binds lin9 group.
  cdk4/cdk6/cdk21 binds ccnd1 group.
  pik3cb group (pik3cb, pik3cd, pik3r1, pik3r3b, pik3r2, 122870088 [PIK3CA_B_D], 122878181 [PIK3CA_B_D], 122886592 [PIK3CA_B_D], 122876770 [PIK3R1_2_3], 122878127 [PIK3R1_2_3], 122887535 [PIK3R1_2_3]) indirectly inhibits foxo1a group (foxo1a, foxo3b, foxo6b, 122888851 [FOXO1]).
  foxo1a group binds smad2 group.
  122864240 [MHC1] group (122864240 [MHC1], 122864399 [MHC1], 122864401 [MHC1], 122864402 [MHC1], 122864418 [MHC1], 122864421 [MHC1], 122864698 [MHC1], 122864719 [MHC1], 122872723 [MHC1]) indirectly induces expression of cdkn1a/cdkn1d.
  cdkn1a/cdkn1d inhibits the complex of cdk2 + ccne2/ccne1.
  The complex of cdk2 + ccne2/ccne1 inhibits rb1 group by phosphorylation.
  sirt1 inhibits foxo3b/foxo6b.
  foxo3b/foxo6b induces expression of cdkn1a/cdkn1d.
  cdkn1a/cdkn1d inhibits the complex of cdk2 + ccna2/ccna1, the complex of cdk2 + ccne2/ccne1 and the complex of cdk4/cdk6/cdk21 + ccnd1 group.
  The complex of cdk4/cdk6/cdk21 + ccnd1 group inhibits rb1 group by phosphorylation.
  The complex of cdk2 + ccne2/ccne1 inhibits rb1 group by phosphorylation.
  The complex of cdk2 + ccna2/ccna1 activates mybl2b by phosphorylation.
  ptenb/ptena inhibits Phosphatidylinositol-3,4,5-trisphosphate.
  Phosphatidylinositol-3,4,5-trisphosphate activates akt1 group (akt1, akt3b, akt2, akt3a, 122888423 [AKT]).
  akt1 group inhibits foxo3b/foxo6b and tsc1b/tsc1a/tsc2 by phosphorylation.
  tsc1b/tsc1a/tsc2 inhibits rhebl1 group (rhebl1, rheb, 122866506 [RHEB], 122872739 [RHEB]).
  rhebl1 group activates mtor.
  mtor indirectly activates tp53.
  tp53 induces expression of cdkn1a/cdkn1d.
  The complex of smad2 group + foxo1a group induces expression of cdkn1a/cdkn1d.
  cdk2 binds ccne2/ccne1.
  kras group (kras, rras, rras2, mrasa, 122875107 [HRAS]) activates pik3cb group, rassf5 and raf1a.
  kras group activates Hydroxyl radical/Hydrogen peroxide.
  pik3cb group activates Phosphatidylinositol-3,4,5-trisphosphate.
  rassf5 activates hipk1b group (hipk1b, hipk3b, hipk3a, hipk2, hipk1a) and ppp1cab group (ppp1cab, ppp1caa, ppp1cc, 122862044 [PPP1C], 122863717 [PPP1C], 122870617 [PPP1C]).
  hipk1b group activates tp53 by phosphorylation.
  ppp1cab group activates rb1 group by dephosphorylation.
  raf1a activates map2k1/map2k2a/map2k2b by phosphorylation.
  map2k1/map2k2a/map2k2b activates mapk1 by phosphorylation.
  mapk1 activates ets1 and mapk14b group (mapk14b, mapk11, mapk12a, mapk13, mapk14a, 122871339 [P38], zgc:171775) by phosphorylation.
  mapk14b group activates tp53 by phosphorylation.
  tp53 activates gadd45gb.1 group (gadd45gb.1, gadd45ga, gadd45ab, gadd45aa, 122861943 [GADD45], 122865551 [GADD45], 122877856 [GADD45]).
  gadd45gb.1 group inhibits the complex of cdk1 + ccnb1 group (ccnb1, ccnp, ccnb3, 122879039 [CCNB2], 122881991 [CCNB2]).
  Hydroxyl radical/Hydrogen peroxide activates map2k6/122868911 [MAP2K6].
  map2k6/122868911 [MAP2K6] activates mapk14b group by phosphorylation.
  The complex of rassf5 + fbxw11a inhibits mdm2.
  mdm2 inhibits tp53.
  The complex of mre11a + rad50 + nbn binds rad50.
  The complex of mre11a + rad50 + nbn activates atm by phosphorylation.
  atm inhibits sqstm1.
  atm activates chek2 by phosphorylation.
  chek2 activates tp53 by phosphorylation.
  sqstm1 inhibits gata4.
  gata4 induces expression of traf3ip2a/traf3ip2l/122862054 [TRAF3IP2].
  traf3ip2a/traf3ip2l/122862054 [TRAF3IP2] indirectly activates nfkb1/rela.
  The complex of rad9a/rad9b + rad1 + hus1 binds rad1.
  The complex of rad9a/rad9b + rad1 + hus1 activates atr by phosphorylation.
  atr activates chek1 by phosphorylation.
  atr inhibits sqstm1.
  chek1 activates tp53 by phosphorylation.
  sirt1 inhibits tp53.
  cdk2 binds ccna2/ccna1.
  cdk1 binds ccnb1 group.
  The complex of cdk2 + ccne2/ccne1 inhibits rb1 group by phosphorylation.
  Sirolimus inhibits mtor.
  mtor inhibits eif4ebp1/122865456 [EIF4EBP1] by phosphorylation.
  mapkapk2a/mapkapk2b inhibits zfp36l1a group (zfp36l1a, zfp36l1b, sb:cb81, zfp36l2, zgc:114130) by phosphorylation.
  The complex of cdk4/cdk6/cdk21 + ccnd1 group inhibits rb1 group by phosphorylation.
  Calcium cation activates calm1a group (calm1a, calm1b, calml4a, calml4b, calm3a, calm2a, 122885282 [CALM]) and capn1 group (capn1, capn8, 122861757 [CAPN1], 122872851 [CAPN1], 122884012 [CAPN1], 122872850 [CAPN2], 122884013 [CAPN2]).
  calm1a group activates ppp3ccb group (ppp3ccb, ppp3cca, ppp3cb, ppp3ca, ppp3r1b, 122869868 [PPP3C], 122884142 [PPP3R]).
  ppp3ccb group activates nfatc1 group (nfatc1, nfatc2a, nfatc3a, nfatc3b, nfatc4, 122881863 [NFATC1], 122884853 [NFATC2]) by dephosphorylation.
  slc25a4/slc25a5/si:dkey-251i10.1 binds the complex of slc25a4/slc25a5/si:dkey-251i10.1 + vdac1 group (vdac1, vdac2, vdac3, 122867463 [VDAC2], zgc:56235) + ppid.

[Genes]
  akt1 (122861346): RAC-alpha serine/threonine-protein kinase [K04456; EC 2.7.11.1]
  tgfb3 (122861438): transforming growth factor beta-3 proprotein [K13377]
  lin52 (122861461): protein lin-52 homolog [K21775]
  cdkn1a (122861465): cyclin-dependent kinase inhibitor 1 isoform X1 [K06625]
  calm1a (122861589): calmodulin-1a [K02183]
  atr (122861629): serine/threonine-protein kinase ATR [K06640; EC 2.7.11.1]
  122861757: calpain-1 [K01367; EC 3.4.22.52]
  itpr1b (122861809): inositol 1,4,5-trisphosphate receptor type 1 isoform X1 [K04958]
  e2f2 (122861906): transcription factor E2F2 isoform X1 [K09389]
  122861943: growth arrest and DNA damage-inducible protein GADD45 beta-like [K04402]
  122862044: serine\/threonine-protein phosphatase PP1-beta catalytic subunit-like isoform X1 [K06269; EC 3.1.3.16]
  122862054: adaptor protein CIKS [K21124]
  smad3a (122862259): mothers against decapentaplegic homolog 3a isoform X1 [K23605]
  zfp36l1a (122862370): mRNA decay activator protein ZFP36L1a [K18753]
  foxo3b (122862797): forkhead box protein O3B [K09408]
  traf3ip2a (122862804): E3 ubiquitin ligase TRAF3IP2 [K21124]
  zfp36l1b (122862891): mRNA decay activator protein ZFP36L1b isoform X1 [K18753]
  cacna1da (122863128): calcium channel, voltage-dependent, L type, alpha 1D subunit, a isoform X1 [K04851]
  122863261: transforming growth factor beta-3 [K13377]
  gata4 (122863336): transcription factor GATA-4 [K09183]
  calm1b (122863352): calmodulin-1b [K02183]
  lin9 (122863362): protein lin-9 homolog isoform X1 [K21773]
  mybl2b (122863654): v-myb avian myeloblastosis viral oncogene homolog-like 2b [K21769]
  122863717: serine\/threonine-protein phosphatase PP1-beta catalytic subunit-like isoform X1 [K06269; EC 3.1.3.16]
  cdk2 (122863907): cyclin-dependent kinase 2 [K02206; EC 2.7.11.22]
  foxo6b (122863992): forkhead box protein O6b [K09408]
  cdk6 (122864018): cyclin-dependent kinase 6 [K02091; EC 2.7.11.22]
  rbbp4 (122864162): histone-binding protein RBBP4 isoform X1 [K10752]
  122864240: H-2 class I histocompatibility antigen, L-D alpha chain-like isoform X1 [K06751]
  nfatc1 (122864285): nuclear factor of activated T-cells, cytoplasmic 1 isoform X1 [K04446]
  122864399: major histocompatibility complex class I-related gene protein-like isoform X1 [K06751]
  122864401: major histocompatibility complex class I-related gene protein-like [K06751]
  122864402: major histocompatibility complex class I-related gene protein-like isoform X1 [K06751]
  122864418: class I histocompatibility antigen, F10 alpha chain-like isoform X1 [K06751]
  122864421: H-2 class I histocompatibility antigen, Q9 alpha chain isoform X1 [K06751]
  122864473: TGF-beta receptor type-2-like isoform X1 [K04388; EC 2.7.11.30]
  122864664: interleukin 6 [K05405]
  122864698: major histocompatibility complex class I-related gene protein-like [K06751]
  122864719: H-2 class I histocompatibility antigen, L-D alpha chain-like [K06751]
  e2f3 (122864819): transcription factor E2F3 isoform X1 [K06620]
  ccne2 (122864976): G1/S-specific cyclin-E2 [K06626]
  tsc1b (122865188): TSC complex subunit 1b isoform X1 [K07206]
  rad1 (122865263): cell cycle checkpoint protein RAD1 [K02830; EC 3.1.11.2]
  ppp3ccb (122865318): protein phosphatase 3, catalytic subunit, gamma isozyme, b isoform X1 [K04348; EC 3.1.3.16]
  pik3r1 (122865334): phosphatidylinositol 3-kinase regulatory subunit alpha isoform X1 [K02649]
  122865456: eukaryotic translation initiation factor 4E binding protein 1 [K07205]
  smad2 (122865465): mothers against decapentaplegic homolog 2 isoform X1 [K04500]
  gadd45gb.1 (122865550): growth arrest and DNA-damage-inducible, gamma b, tandem duplicate 1 [K04402]
  122865551: growth arrest and DNA damage-inducible protein GADD45 gamma-like [K04402]
  ccnb1 (122865794): G2/mitotic-specific cyclin-B1 [K05868]
  lin54 (122865894): protein lin-54 homolog [K21776]
  zgc:56235 (122866108): voltage-dependent anion-selective channel protein 2-like isoform X1 [K15041]
  myca (122866331): transcriptional regulator Myc-A isoform X1 [K04377]
  hus1 (122866484): checkpoint protein HUS1 isoform X1 [K10903]
  122866506: Ras homolog enriched in brain [K07208]
  tgfbr1b (122866616): TGF-beta receptor type-1b isoform X1 [K04674; EC 2.7.11.30]
  rhebl1 (122867099): ras homolog, mTORC1 binding like 1 isoform X1 [K07208]
  ptenb (122867304): phosphatidylinositol 3,4,5-trisphosphate 3-phosphatase and dual-specificity protein phosphatase PTEN [K01110; EC 3.1.3.16, 3.1.3.48, 3.1.3.67]
  122867463: voltage-dependent anion-selective channel protein 2-like [K15040]
  map2k6 (122867604): dual specificity mitogen-activated protein kinase kinase 6 [K04433; EC 2.7.12.2]
  mapkapk2a (122867750): MAP kinase-activated protein kinase 2 [K04443; EC 2.7.11.1]
  rassf5 (122867784): ras association domain-containing protein 5 isoform X1 [K08015]
  ppp1cab (122867951): protein phosphatase 1, catalytic subunit, alpha isozyme b [K06269; EC 3.1.3.16]
  mapk14b (122868217): mitogen-activated protein kinase 14B isoform X1 [K04441; EC 2.7.11.24]
  hipk1b (122868355): homeodomain-interacting protein kinase 1 isoform X1 [K08826; EC 2.7.11.1]
  ppp1caa (122868775): protein phosphatase 1, catalytic subunit, alpha isozyme a [K06269; EC 3.1.3.16]
  ccndx (122868879): cyclin Dx [K10151]
  122868911: dual specificity mitogen-activated protein kinase kinase 6-like [K04433; EC 2.7.12.2]
  122869241: LOW QUALITY PROTEIN: inositol 1,4,5-trisphosphate receptor type 1-like [K04958]
  cdk21 (122869351): cyclin-dependent kinase 6 [K02091; EC 2.7.11.22]
  rras (122869588): ras-related protein R-Ras [K07830]
  hipk3b (122869590): homeodomain-interacting protein kinase 3 isoform X1 [K08826; EC 2.7.11.1]
  capn1 (122869720): calpain-1 catalytic subunit [K01367; EC 3.4.22.52]
  122869868: serine\/threonine-protein phosphatase 2B catalytic subunit alpha isoform isoform X1 [K04348; EC 3.1.3.16]
  rbl1 (122869943): retinoblastoma-like protein 1 [K04681]
  tp53 (122870059): cellular tumor antigen p53 [K04451]
  122870088: phosphatidylinositol-4,5-bisphosphate 3-kinase catalytic subunit alpha/beta/delta [K00922; EC 2.7.1.153]
  cxcl19 (122870413): C-X-C motif chemokine 19 [K10030]
  ccnb3 (122870508): G2/mitotic-specific cyclin-B3 isoform X1 [K21771]
  serpine1 (122870527): plasminogen activator inhibitor 1 isoform X1 [K03982]
  rela (122870615): transcription factor p65 isoform X1 [K04735]
  122870617: serine\/threonine-protein phosphatase PP1-beta catalytic subunit isoform X1 [K06269; EC 3.1.3.16]
  cdkn1d (122871065): cyclin-dependent kinase inhibitor 1D isoform X1 [K06625]
  foxm1 (122871133): forkhead box protein M1 isoform X1 [K09406]
  ccne1 (122871227): G1/S-specific cyclin-E1 isoform X1 [K06626]
  mapk11 (122871338): mitogen-activated protein kinase 11 [K04441; EC 2.7.11.24]
  122871339: mitogen-activated protein kinase 12-like [K04441; EC 2.7.11.24]
  122871393: G1/S-specific cyclin-D2 [K10151]
  mdm2 (122871542): E3 ubiquitin-protein ligase Mdm2 isoform X1 [K06643; EC 2.3.2.27]
  122872723: major histocompatibility complex class I-related gene protein-like isoform X1 [K06751]
  122872739: Ras homolog enriched in brain [K07208]
  capn8 (122872848): calpain-8 isoform X1 [K03853; EC 3.4.22.53]
  122872850: calpain-2 [K03853; EC 3.4.22.53]
  122872851: calpain-1 [K01367; EC 3.4.22.52]
  cdkn2 (122872953): cyclin-dependent kinase 4 inhibitor B [K04685]
  slc25a4 (122872977): ADP/ATP translocase 1 [K05863]
  ppp3r1b (122873103): calcineurin subunit B type 1b [K06268]
  akt3b (122873144): RAC-gamma serine/threonine-protein kinase [K04456; EC 2.7.11.1]
  tsc2 (122873522): tuberin isoform X1 [K07207]
  nfatc3a (122873658): nuclear factor of activated T-cells, cytoplasmic 3 [K17333]
  122873767: interleukin-8-like [K10030]
  calml4a (122873955): calmodulin-like protein 4a [K02183]
  hipk3a (122874243): homeodomain-interacting protein kinase 3a [K08826; EC 2.7.11.1]
  mapk12a (122874303): mitogen-activated protein kinase 12 isoform X1 [K04441; EC 2.7.11.24]
  rbl2 (122874402): retinoblastoma-like protein 2 isoform X1 [K16332]
  nfatc3b (122874443): LOW QUALITY PROTEIN: nuclear factor of activated T-cells, cytoplasmic 3 [K17333]
  calml4b (122874568): calmodulin-like protein 4 isoform X1 [K02183]
  ccnd2a (122874759): G1/S-specific cyclin-D2a isoform X1 [K10151]
  e2f4 (122874765): transcription factor E2F4 isoform X1 [K04682]
  kras (122874834): GTPase KRas isoform X1 [K07827]
  122875107: GTPase HRas [K02833]
  smad3b (122875137): mothers against decapentaplegic homolog 3b [K23605]
  map2k1 (122875138): dual specificity mitogen-activated protein kinase kinase 1 [K04368; EC 2.7.12.2]
  122875207: G1/S-specific cyclin-D1 [K04503]
  tesmin (122875289): spexin prohormone 2 isoform X1 [K21776]
  hipk2 (122875314): homeodomain-interacting protein kinase 2 isoform X1 [K08826; EC 2.7.11.1]
  itpr2 (122875567): inositol 1,4,5-trisphosphate receptor type 2 isoform X1 [K04959]
  vdac3 (122875695): voltage-dependent anion-selective channel protein 3 isoform X1 [K15041]
  chek2 (122876018): serine/threonine-protein kinase Chk2 [K06641; EC 2.7.11.1]
  mapk1 (122876093): mitogen-activated protein kinase 1 [K04371; EC 2.7.11.24]
  gadd45ga (122876144): growth arrest and DNA-damage-inducible, gamma a [K04402]
  tsc1a (122876153): TSC complex subunit 1a [K07206]
  ccnd1 (122876462): G1/S-specific cyclin-D1 [K04503]
  trpv4 (122876487): transient receptor potential cation channel subfamily V member 4 [K04973]
  eif4ebp1 (122876592): eukaryotic translation initiation factor 4E-binding protein 1 [K07205]
  122876770: phosphoinositide-3-kinase regulatory subunit alpha/beta/delta [K02649]
  ppp3cca (122877020): protein phosphatase 3, catalytic subunit, gamma isozyme, a isoform X1 [K04348; EC 3.1.3.16]
  rras2 (122877022): ras-related protein R-Ras2 [K07830]
  rad9b (122877053): cell cycle checkpoint control protein RAD9B isoform X1 [K10995]
  ppp1cc (122877056): serine/threonine-protein phosphatase PP1-gamma catalytic subunit A [K06269; EC 3.1.3.16]
  122877070: mothers against decapentaplegic homolog 2 [K04500]
  traf3ip2l (122877320): E3 ubiquitin ligase TRAF3IP2 [K21124]
  map2k2a (122877476): dual specificity mitogen-activated protein kinase kinase 2a [K04369; EC 2.7.12.2]
  gadd45ab (122877489): growth arrest and DNA-damage-inducible, alpha, b [K04402]
  pik3r3b (122877580): phosphoinositide-3-kinase, regulatory subunit 3b (gamma) isoform X1 [K02649]
  122877856: growth arrest and DNA damage-inducible protein GADD45 beta-like [K04402]
  122878127: phosphoinositide-3-kinase regulatory subunit alpha/beta/delta [K02649]
  122878181: phosphatidylinositol-4,5-bisphosphate 3-kinase catalytic subunit alpha/beta/delta [K00922; EC 2.7.1.153]
  igfbp3 (122878309): insulin-like growth factor-binding protein 3 [K10138]
  atm (122878436): serine-protein kinase ATM isoform X1 [K04728; EC 2.7.11.1]
  akt2 (122878451): RAC-beta serine/threonine-protein kinase [K04456; EC 2.7.11.1]
  ccnp (122878453): cyclin N-terminal domain-containing protein 2 isoform X1 [K21770]
  pik3cb (122878474): phosphatidylinositol 4,5-bisphosphate 3-kinase catalytic subunit beta isoform isoform X1 [K00922; EC 2.7.1.153]
  foxo1a (122878567): forkhead box protein O1-A [K07201]
  trpm7 (122878574): transient receptor potential cation channel subfamily M member 7 isoform X1 [K04982; EC 2.7.11.1]
  sb:cb81 (122878875): butyrate response factor [K18753]
  122879039: LOW QUALITY PROTEIN: G2/mitotic-specific cyclin-B2-like [K21770]
  122879475: transcription factor E2F4-like [K04682]
  zgc:114130 (122879483): mRNA decay activator protein ZFP36 isoform X1 [K18753]
  tgfb1a (122879501): transforming growth factor, beta 1a [K13375]
  ets1 (122879603): protein C-ets-1 isoform X1 [K02678]
  calm3a (122879636): calmodulin 3a (phosphorylase kinase, delta) [K02183]
  mre11a (122879689): double-strand break repair protein MRE11 [K10865]
  ppp3cb (122879818): serine/threonine-protein phosphatase 2B catalytic subunit beta isoform isoform X1 [K04348; EC 3.1.3.16]
  fbxw11a (122880046): F-box and WD repeat domain-containing 11-A isoform X1 [K03362]
  rbbp7 (122880172): histone-binding protein RBBP7 [K10752]
  sqstm1 (122880178): sequestosome-1 isoform X1 [K14381]
  ppid (122880192): peptidyl-prolyl cis-trans isomerase D [K05864; EC 5.2.1.8]
  tgfb5 (122880230): transforming growth factor beta-2 proprotein [K13376]
  rad9a (122880302): cell cycle checkpoint control protein RAD9A isoform X1 [K10994; EC 3.1.11.2]
  122880440: retinoblastoma-like protein 2 isoform X1 [K04681]
  slc25a5 (122880599): ADP/ATP translocase 2 [K05863]
  ccna2 (122880688): cyclin-A2 [K06627]
  nfkb1 (122880708): nuclear factor NF-kappa-B p105 subunit isoform X1 [K02580]
  tgfb2 (122880976): transforming growth factor beta-2 proprotein [K13376]
  tgfbr2b (122881213): TGF-beta receptor type-2 isoform X1 [K04388; EC 2.7.11.30]
  lin37 (122881463): protein lin-37 homolog [K21774]
  122881863: nuclear factor of activated T-cells, cytoplasmic 1-like isoform X1 [K04446]
  122881867: transcription factor E2F3-like [K06620]
  122881991: LOW QUALITY PROTEIN: G2/mitotic-specific cyclin-B2-like [K21770]
  nbn (122882212): nibrin isoform X1 [K10867]
  zgc:171775 (122882679): STKc_p38 domain-containing protein isoform X1 [K04441; EC 2.7.11.24]
  hipk1a (122882690): homeodomain-interacting protein kinase 1 isoform X1 [K08826; EC 2.7.11.1]
  cacna1db (122882704): voltage-dependent L-type calcium channel subunit alpha-1D isoform X1 [K04851]
  nfatc2a (122883134): nuclear factor of activated T-cells, cytoplasmic 2 isoform X1 [K17332]
  pik3cd (122883224): phosphatidylinositol 4,5-bisphosphate 3-kinase catalytic subunit delta isoform isoform X1 [K00922; EC 2.7.1.153]
  mapk13 (122883274): mitogen-activated protein kinase 13 [K04441; EC 2.7.11.24]
  mtor (122883280): serine/threonine-protein kinase mTOR [K07203; EC 2.7.11.1]
  mapkapk2b (122883345): MAP kinase-activated protein kinase 2b isoform X1 [K04443; EC 2.7.11.1]
  mapk14a (122883528): mitogen-activated protein kinase 14A isoform X1 [K04441; EC 2.7.11.24]
  raf1a (122883572): raf-1 proto-oncogene, serine/threonine kinase a isoform X1 [K04366; EC 2.7.11.1]
  e2f1 (122883769): transcription factor E2F1 [K17454]
  cdk1 (122883924): cyclin-dependent kinase 1 [K02087; EC 2.7.11.22, 2.7.11.23]
  122884012: calpain-1 [K01367; EC 3.4.22.52]
  122884013: calpain-2 [K03853; EC 3.4.22.53]
  ptena (122884033): phosphatase and tensin homolog A [K01110; EC 3.1.3.16, 3.1.3.48, 3.1.3.67]
  122884142: calcineurin subunit B type 1 isoform X1 [K06268]
  vdac2 (122884289): voltage-dependent anion-selective channel protein 2 [K15040]
  ccnd3 (122884401): G1/S-specific cyclin-D3 [K10152]
  zfp36l2 (122884608): mRNA decay activator protein ZFP36L2 [K18753]
  122884853: nuclear factor of activated T-cells, cytoplasmic 2-like isoform X1 [K17332]
  sirt1 (122884868): NAD-dependent protein deacetylase sirtuin-1 [K11411; EC 2.3.1.286]
  akt3a (122884935): RAC-gamma serine/threonine-protein kinase isoform X1 [K04456; EC 2.7.11.1]
  mcu (122884948): calcium uniporter protein, mitochondrial isoform X1 [K20858]
  calm2a (122884956): calmodulin 2a (phosphorylase kinase, delta) [K02183]
  tgfbr2l (122885136): TGF-beta receptor type-2 [K04388; EC 2.7.11.30]
  mrasa (122885265): ras-related protein M-Ras [K07831]
  122885282: calglandulin-like [K02183]
  map2k2b (122886281): dual specificity mitogen-activated protein kinase kinase 2b [K04369; EC 2.7.12.2]
  rheb (122886563): GTP-binding protein Rheb isoform X1 [K07208]
  122886592: phosphatidylinositol-4,5-bisphosphate 3-kinase catalytic subunit alpha/beta/delta [K00922; EC 2.7.1.153]
  122886971: transcriptional regulator Myc-2-like isoform X1 [K04377]
  pik3r2 (122887224): phosphatidylinositol 3-kinase regulatory subunit beta [K02649]
  gadd45aa (122887265): growth arrest and DNA-damage-inducible, alpha, a isoform X1 [K04402]
  122887422: insulin-like growth factor-binding protein 3 isoform X1 [K10138]
  nfatc4 (122887472): nuclear factor of activated T-cells, cytoplasmic 4 isoform X1 [K17334]
  122887535: phosphoinositide-3-kinase regulatory subunit alpha/beta/delta [K02649]
  e2f5 (122887627): transcription factor E2F5 isoform X1 [K04682]
  si:dkey-251i10.1 (122887900): ADP/ATP translocase 2 [K05863]
  122888423: RAC-beta serine\/threonine-protein kinase-like [K04456; EC 2.7.11.1]
  cdk4 (122888471): cyclin-dependent kinase 4 [K02089; EC 2.7.11.22]
  rad50 (122888506): DNA repair protein RAD50 [K10866; EC 3.6.-.-]
  vdac1 (122888510): voltage-dependent anion-selective channel protein 1 [K05862]
  ccna1 (122888640): cyclin-A1 isoform X1 [K06627]
  chek1 (122888650): serine/threonine-protein kinase Chk1 [K02216; EC 2.7.11.1]
  ppp3ca (122888786): serine/threonine-protein phosphatase 2B catalytic subunit alpha isoform [K04348; EC 3.1.3.16]
  rb1 (122888821): retinoblastoma-associated protein [K06618]
  122888851: forkhead box protein O1-A-like isoform X1 [K07201]
  122889002: histone-binding protein RBBP4 isoform X1 [K10752]

[Compounds on the reference map, across all species]
Hydrogen peroxide; Calcium cation; Phosphatidylinositol-3,4,5-trisphosphate; Sirolimus; Hydroxyl radical

[Related pathways]
  Calcium signaling pathway; FoxO signaling pathway; Cell cycle; p53 signaling pathway; mTOR signaling pathway
